One subsystem of 2490856.3 (emmamglass/ProbioticsAndWomensHealth), a genome-scale metabolic model of Paenibacillus oralis: 18 reactions and 47 genes.
The model file names no subsystems; reactions are grouped by the subsystem or pathway that their identifiers have in BiGG, VMH, KEGG or MetaCyc, so a group may be only a fragment of its pathway.
Gene identifiers with a prefix, such as stea:C0679_15185, appear to be sequence matches in KEGG and can belong to other species.

1. Tyrosine Transaminase, EC 2.6.1.1, 2.6.1.5, 2.6.1.57
   L-Tyrosine + 2-Oxoglutarate ⇌ p-hydroxyphenylpyruvate + L-Glutamate  (cytosol)
   Genes: stea:C0679_15185 or tphg:FUT81_09625 or plut:EI981_10395 or mdv:C5Q96_00430 or pow:IJ21_31690

2. Menf, EC 5.4.4.2, 5.4.99.6
   Chorismate ⇌ Isochorismate  (cytosol)
   Genes: pvo:PVOR_24584

3. R05614, EC 2.1.1.64
   2-Octaprenyl-3-methyl-5-hydroxy-6-methoxy-1,4-benzoquinone + S-Adenosyl-L-methionine ⇌ Ubiquinone-8 + S-Adenosyl-homocysteine + 3 H+  (cytosol)
   Genes: sphx:E5675_19115 or dori:FH5T_20365 or psab:PSAB_06520 or balt:CFN77_18350 or zmp:Zymop_1461 or malu:KU6B_46210 or sbf:JCM31447_01570

4. S-Adenosyl-L-Methionine:3-(All-Trans-Octaprenyl)Benzene-1,2-Diol 2-O-Methyltransferase, EC 2.1.1.222
   2-Octaprenyl-6-hydroxyphenol + S-Adenosyl-L-methionine ⇌ 2-Octaprenyl-6-methoxyphenol + S-Adenosyl-homocysteine + H+  (cytosol)
   Genes: sphx:E5675_19115 or dori:FH5T_20365 or psab:PSAB_06520 or balt:CFN77_18350 or zmp:Zymop_1461 or malu:KU6B_46210 or sbf:JCM31447_01570

5. S-Adenosyl-L-Methionine:3-Polyprenylcatechol 1-O-Methyltransferase;, EC 2.1.1.-, 2.1.1.222
   3-Polyprenylcatechol + S-Adenosyl-L-methionine ⇌ 2-Polyprenyl-6-methoxyphenol + S-Adenosyl-homocysteine + H+  (cytosol)
   Genes: sphx:E5675_19115 or dori:FH5T_20365 or psab:PSAB_06520 or balt:CFN77_18350 or zmp:Zymop_1461 or malu:KU6B_46210 or sbf:JCM31447_01570

6. R08781, EC 2.1.1.114, 2.1.1.64
   2-Polyprenyl-3-methyl-5-hydroxy-6-methoxy-1,4-benzoquinone + S-Adenosyl-L-methionine ⇌ S-Adenosyl-homocysteine + Q  (cytosol)
   Genes: sphx:E5675_19115 or dori:FH5T_20365 or psab:PSAB_06520 or balt:CFN77_18350 or zmp:Zymop_1461 or malu:KU6B_46210 or sbf:JCM31447_01570

7. R08774, EC 2.1.1.201
   2-Polyprenyl-6-methoxy-1,4-benzoquinone + S-Adenosyl-L-methionine ⇌ 2-Polyprenyl-3-methyl-6-methoxy-1,4-benzoquinone + S-Adenosyl-homocysteine + H+  (cytosol)
   Genes: hjt:DVR14_11195 or cum:NI26_11095 or lxx:Lxx01820 or hlc:CHINAEXTREME06580 or gmr:GmarT_43800 or dau:Daud_1087 or mvc:MSVAZ_0910 or noa:BKM31_30200 or ttj:TTHA1854 or plen:EIM92_14220

8. S-Adenosyl-L-Methione:Demethylmenaquinone Methyltransferase, EC 2.1.1.163
   2dmmq7 + S-Adenosyl-L-methionine ⇌ S-Adenosyl-homocysteine + H+ + mql7  (cytosol)
   Genes: hjt:DVR14_11195 or cum:NI26_11095 or lxx:Lxx01820 or hlc:CHINAEXTREME06580 or gmr:GmarT_43800 or dau:Daud_1087 or mvc:MSVAZ_0910 or noa:BKM31_30200 or ttj:TTHA1854 or plen:EIM92_14220

9. S-adenosyl-L-methione:demethylmenaquinol methyltransferase, EC 2.1.1.163
   Demethylmenaquinol + S-Adenosyl-L-methionine ⇌ S-Adenosyl-homocysteine + H+ + Menaquinol  (cytosol)
   Genes: hjt:DVR14_11195 or cum:NI26_11095 or lxx:Lxx01820 or hlc:CHINAEXTREME06580 or gmr:GmarT_43800 or dau:Daud_1087 or mvc:MSVAZ_0910 or noa:BKM31_30200 or ttj:TTHA1854 or plen:EIM92_14220

10. Nadh:Menaquinone Oxidoreductase, EC 1.6.5.2
   mql7 + NADH + H+ ⇌ Menaquinol + NAD  (cytosol)
   Genes: blh:BaLi_c02610 or spsy:AZE41_21320 or bgf:BC1003_5590 or ara:Arad_3531 or cvi:CV_0290 or pms:KNP414_06246 or pri:PRIO_2680 or sro:Sros_2210 or pyg:AWM70_08110 or dgi:Desgi_2643 or pri:PRIO_0839 or llu:AKJ09_03315 or ppy:PPE_00661 or pdo:PSDT_1389 or aamy:GFC30_945

11. rxn03397_c, EC 2.1.1.201
   2-Octaprenyl-6-methoxy-1,4-benzoquinone + S-Adenosyl-L-methionine → 2-Octaprenyl-3-methyl-6-methoxy-1,4-benzoquinone + S-Adenosyl-homocysteine + H+  (cytosol)
   Genes: hjt:DVR14_11195 or cum:NI26_11095 or lxx:Lxx01820 or hlc:CHINAEXTREME06580 or gmr:GmarT_43800 or dau:Daud_1087 or mvc:MSVAZ_0910 or noa:BKM31_30200 or ttj:TTHA1854 or plen:EIM92_14220

12. rxn04674, EC 2.1.1.163
   Demethylphylloquinone + S-Adenosyl-L-methionine → Vitamin K1 + S-Adenosyl-homocysteine + H+  (cytosol)
   Genes: hjt:DVR14_11195 or cum:NI26_11095 or lxx:Lxx01820 or hlc:CHINAEXTREME06580 or gmr:GmarT_43800 or dau:Daud_1087 or mvc:MSVAZ_0910 or noa:BKM31_30200 or ttj:TTHA1854 or plen:EIM92_14220

13. R07501, EC 2.1.1.-, 2.1.1.295
   2-Methyl-6-phytylquinol + S-Adenosyl-L-methionine → 2,3-Dimethyl-5-phytylquinol + S-Adenosyl-homocysteine + H+  (cytosol)
   Genes: scar:DWB96_02690

14. futalosine ribohydrolase, EC 3.2.2.26
   Futalosine + H2O ⇌ Dehypoxanthine futalosine + HYXN  (cytosol)
   Genes: pmq:PM3016_7383

15. R08588, EC 1.21.-.-
   Dehypoxanthine futalosine → Cyclic de-hypoxanthine futalosine + 2 H+  (cytosol)
   Genes: afw:Anae109_4207 or tts:Ththe16_1102 or tjr:TherJR_1770 or plen:EIM92_20120

16. All-Trans-Octaprenyl-Diphosphate:4-Hydroxybenzoate 3-Octaprenyltransferase, EC 2.5.1.-, 2.5.1.39
   Farnesylfarnesylgeraniol + 4-Hydroxybenzoate → 3-Octaprenyl-4-hydroxybenzoate + PPi + H+  (cytosol)
   Genes: plen:EIM92_14225 or plut:EI981_03290

17. Polyisopentenylpyrolinate:4-hydroxybenzoate nonaprenyltransferase, EC 2.5.1.-, 2.5.1.39
   Polyprenyl diphosphate + 4-Hydroxybenzoate ⇌ 4-Hydroxy-3-polyprenylbenzoate + PPi + H+  (cytosol)
   Genes: plen:EIM92_14225 or plut:EI981_03290

18. 4-hydroxy-3-polyprenylbenzoate carboxy-lyase, EC 4.1.1.-
   2-Polyprenylphenol + CO2 ⇌ H+ + 4-Hydroxy-3-polyprenylbenzoate  (cytosol)
   Genes: plut:EI981_10330

Subsystem: Ubiquinone and other terpenoid-quinone biosynthesis